Pathway: Cysteine and methionine metabolism - Kribbella soli
KEGG pathway ksl00270
Organism: Kribbella soli (Prokaryotes > Bacteria > Actinomycetota > Kribbella)
Genes are placed on KEGG's reference pathway by orthology. The organism may not use every step.
Class: Metabolism > Amino acid metabolism

Cysteine and methionine are sulfur-containing amino acids. Cysteine is synthesized from serine through different pathways in different organism groups. In bacteria and plants, cysteine is converted from serine (via acetylserine) by transfer of hydrogen sulfide. In animals, methionine-derived homocysteine is used as sulfur source and its condensation product with serine (cystathionine) is converted to cysteine. Cysteine is metabolized to pyruvate in multiple routes. Methionine is an essential amino acid, which animals cannot synthesize. In bacteria and plants, methionine is synthesized from aspartate. S-Adenosylmethionine (SAM), synthesized from methionine and ATP, is a methyl group donor in many important transfer reactions including DNA methylation for regulation of gene expression. SAM may also be used to regenerate methionine in the methionine salvage pathway.

Cysteine biosynthesis, homocysteine + serine => cysteine (module M00338, complete in this genome)
1) L-Serine + L-Homocysteine => L-Cystathionine. L-Serine + L-Homocysteine <=> L-Cystathionine + H2O (R01290, EC 4.2.1.22). Catalysed by cystathionine beta-synthase: OG809_03235.
2) L-Cystathionine <=> L-Cysteine. L-Cystathionine + H2O <=> L-Cysteine + Ammonia + 2-Oxobutanoate (R01001, EC 4.4.1.1). Catalysed by cystathionine gamma-lyase: OG809_33760.

Methionine biosynthesis, aspartate => homoserine => methionine (module M00017, partly present)
1) L-Aspartate => 4-Phospho-L-aspartate. ATP + L-Aspartate <=> ADP + 4-Phospho-L-aspartate (R00480, EC 2.7.2.4). Catalysed by aspartate kinase: OG809_13995.
2) 4-Phospho-L-aspartate => L-Aspartate 4-semialdehyde. L-Aspartate 4-semialdehyde + Orthophosphate + NADP+ <=> 4-Phospho-L-aspartate + NADPH + H+ (R02291, EC 1.2.1.11). Catalysed by aspartate-semialdehyde dehydrogenase: OG809_14000, OG809_24545.
3) L-Aspartate 4-semialdehyde <=> L-Homoserine. L-Homoserine + NAD+ <=> L-Aspartate 4-semialdehyde + NADH + H+ (R01773, EC 1.1.1.3). Catalysed by homoserine dehydrogenase: OG809_41490. Alternatively: L-Homoserine + NADP+ <=> L-Aspartate 4-semialdehyde + NADPH + H+ (R01775, EC 1.1.1.3). Catalysed by homoserine dehydrogenase: OG809_41490.
4) L-Homoserine <=> O-Succinyl-L-homoserine. Succinyl-CoA + L-Homoserine <=> CoA + O-Succinyl-L-homoserine (R01777, EC 2.3.1.46). Catalysed by homoserine O-acetyltransferase/O-succinyltransferase: OG809_37495.
5) O-Succinyl-L-homoserine => L-Cystathionine. O-Succinyl-L-homoserine + L-Cysteine <=> L-Cystathionine + Succinate (R03260, EC 2.5.1.48). Catalysed by cystathionine gamma-synthase: OG809_03090, OG809_40090.
6) From the product of step 3: L-Homoserine => O-Phospho-L-homoserine. ATP + L-Homoserine <=> ADP + O-Phospho-L-homoserine (R01771, EC 2.7.1.39). Catalysed by homoserine kinase: thrB (OG809_41480).
7) O-Phospho-L-homoserine => L-Cystathionine. Reaction R13363. No gene is listed for this step.
8) L-Cystathionine => L-Homocysteine. Reaction R01286. No gene is listed for this step.
9) L-Homocysteine => L-Methionine. 5-Methyltetrahydrofolate + L-Homocysteine <=> Tetrahydrofolate + L-Methionine (R00946, EC 2.1.1.13). Catalysed by 5-methyltetrahydrofolate--homocysteine methyltransferase: metH (OG809_04325). Alternatively: 5-Methyltetrahydropteroyltri-L-glutamate + L-Homocysteine <=> Tetrahydropteroyltri-L-glutamate + L-Methionine (R04405, EC 2.1.1.14). Catalysed by 5-methyltetrahydropteroyltriglutamate--homocysteine methyltransferase: metE (OG809_35300).

Methionine degradation (module M00035, partly present)
1) L-Methionine => S-Adenosyl-L-methionine. Orthophosphate + Diphosphate + S-Adenosyl-L-methionine <=> ATP + L-Methionine + H2O (R00177, EC 2.5.1.6). Catalysed by S-adenosylmethionine synthetase: metK (OG809_37105).
2) S-Adenosyl-L-methionine => S-Adenosyl-L-homocysteine. Reaction R04858. No gene is listed for this step.
3) S-Adenosyl-L-homocysteine => L-Homocysteine. S-Adenosyl-L-homocysteine + H2O <=> Adenosine + L-Homocysteine (R00192, EC 3.13.2.1). Catalysed by adenosylhomocysteinase: ahcY (OG809_19360).
4) L-Serine + L-Homocysteine => L-Cystathionine. Reaction R01290 (OG809_03235), as in step 1 of module M00338.

Further reactions
  5'-Methylthioadenosine => 5-Methylthio-D-ribose. 5'-Methylthioadenosine + H2O <=> Adenine + 5-Methylthio-D-ribose (R01401, EC 3.2.2.9). Catalysed by adenosylhomocysteine nucleosidase: OG809_28100.
  5'-Methylthioadenosine => S-Methyl-5-thio-D-ribose 1-phosphate. 5'-Methylthioadenosine + Orthophosphate <=> Adenine + S-Methyl-5-thio-D-ribose 1-phosphate (R01402, EC 2.4.2.28). Catalysed by 5'-methylthioadenosine phosphorylase: OG809_37765; purine-nucleoside/S-methyl-5'-thioadenosine phosphorylase / adenosine deaminase: pgeF (OG809_27510).
  S-Adenosyl-L-homocysteine => S-Ribosyl-L-homocysteine. S-Adenosyl-L-homocysteine + H2O <=> S-Ribosyl-L-homocysteine + Adenine (R00194, EC 3.2.2.9). Catalysed by adenosylhomocysteine nucleosidase: OG809_28100.
  O-Acetyl-L-serine + Hydrogen sulfide => L-Cysteine. O-Acetyl-L-serine + Hydrogen sulfide <=> L-Cysteine + Acetate (R00897, EC 2.5.1.47). Catalysed by cysteine synthase: OG809_07420.
  L-Methionine => Methanethiol. L-Methionine + H2O <=> Methanethiol + Ammonia + 2-Oxobutanoate (R00654, EC 4.4.1.11). Catalysed by methionine-gamma-lyase: OG809_10660.
  5'-Methylthioadenosine => 5'-S-Methyl-5'-thioinosine. 5'-Methylthioadenosine + H2O <=> 5'-S-Methyl-5'-thioinosine + Ammonia (R09660, EC 3.5.4.31). Catalysed by 5-methylthioadenosine/S-adenosylhomocysteine deaminase: OG809_36875, OG809_33755.
  L-Homocysteine => L-Methionine. S-Methyl-L-methionine + L-Homocysteine <=> 2 L-Methionine (R11063, EC 2.1.1.10). Catalysed by homocysteine S-methyltransferase: mmuM (OG809_41140).
  S-Inosyl-L-homocysteine => S-Adenosyl-L-homocysteine. S-Adenosyl-L-homocysteine + H2O <=> S-Inosyl-L-homocysteine + Ammonia (R00193, EC 3.5.4.28). Catalysed by 5-methylthioadenosine/S-adenosylhomocysteine deaminase: OG809_36875, OG809_33755.
  L-Homoserine => O-Acetyl-L-homoserine. Acetyl-CoA + L-Homoserine <=> CoA + O-Acetyl-L-homoserine (R01776, EC 2.3.1.31). Catalysed by homoserine O-acetyltransferase/O-succinyltransferase: OG809_37495.
  O-Acetyl-L-homoserine => L-Homocysteine. O-Acetyl-L-homoserine + Thiosulfate + Thioredoxin + H+ <=> L-Homocysteine + Sulfite + Thioredoxin disulfide + Acetate (R02026). Catalysed by cystathionine gamma-synthase: OG809_03090, OG809_40090.
  O-Acetyl-L-homoserine => L-Cystathionine. O-Acetyl-L-homoserine + L-Cysteine <=> L-Cystathionine + Acetate (R03217, EC 2.5.1.48). Catalysed by cystathionine gamma-synthase: OG809_03090, OG809_40090.
  O-Succinyl-L-homoserine => 2-Oxobutanoate. O-Succinyl-L-homoserine + H2O <=> 2-Oxobutanoate + Succinate + Ammonia (R00999, EC 2.5.1.48). Catalysed by cystathionine gamma-synthase: OG809_03090, OG809_40090.
  2-Oxobutanoate <=> (S)-2-Aminobutanoate. (S)-2-Aminobutanoate + 2-Oxoglutarate <=> 2-Oxobutanoate + L-Glutamate (R10991, EC 2.6.1.42). Catalysed by branched-chain amino acid aminotransferase: OG809_01305, OG809_26520, OG809_30365, OG809_40370.
  (S)-2-Aminobutanoate => gamma-L-Glutamyl-L-2-aminobutyrate. ATP + L-Glutamate + (S)-2-Aminobutanoate <=> ADP + Orthophosphate + gamma-L-Glutamyl-L-2-aminobutyrate (R10993, EC 6.3.2.2). Catalysed by glutamate---cysteine ligase: OG809_00525, OG809_19075.
  gamma-L-Glutamyl-L-2-aminobutyrate => Ophthalmate. ATP + gamma-L-Glutamyl-L-2-aminobutyrate + Glycine <=> ADP + Orthophosphate + Ophthalmate (R10994, EC 6.3.2.3). Catalysed by glutathione synthase: OG809_19070.
  O-Succinyl-L-homoserine => L-Homocysteine. O-Succinyl-L-homoserine + Hydrogen sulfide <=> L-Homocysteine + Succinate (R01288, EC 2.5.1.48). Catalysed by cystathionine gamma-synthase: OG809_03090, OG809_40090.
  L-Cysteine <=> Pyruvate. L-Cysteine + H2O <=> Hydrogen sulfide + Pyruvate + Ammonia (R00782, EC 4.4.1.1). Catalysed by cystathionine gamma-lyase: OG809_33760.
  3-Sulfino-L-alanine => 3-Sulfinylpyruvate. 3-Sulfino-L-alanine + 2-Oxoglutarate <=> 3-Sulfinylpyruvate + L-Glutamate (R02619, EC 2.6.1.1). Catalysed by aspartate aminotransferase: OG809_06500.
  Mercaptopyruvate => Pyruvate. Mercaptopyruvate + Thioredoxin <=> Hydrogen sulfide + Pyruvate + Thioredoxin disulfide (R03105, EC 2.8.1.2). Catalysed by thiosulfate/3-mercaptopyruvate sulfurtransferase: OG809_16485, OG809_31970, OG809_35130.
  L-Cysteine <=> Mercaptopyruvate. L-Cysteine + 2-Oxoglutarate <=> Mercaptopyruvate + Glutamate (R00896, EC 2.6.1.1). Catalysed by aspartate aminotransferase: OG809_06500.
  L-Cysteate <=> 3-Sulfopyruvate. L-Cysteate + 2-Oxoglutarate <=> 3-Sulfopyruvate + L-Glutamate (R02433, EC 2.6.1.1). Catalysed by aspartate aminotransferase: OG809_06500.
  L-Cystine => Thiocysteine. L-Cystine + H2O <=> Pyruvate + Ammonia + Thiocysteine (R02408, EC 4.4.1.1). Catalysed by cystathionine gamma-lyase: OG809_33760.
  L-Serine => Dehydroalanine. L-Serine <=> Dehydroalanine + H2O (R00590, EC 4.3.1.17). Catalysed by L-serine dehydratase: OG809_08540.
  O-Phospho-L-serine <=> 3-Phosphonooxypyruvate. O-Phospho-L-serine + 2-Oxoglutarate <=> 3-Phosphonooxypyruvate + L-Glutamate (R04173, EC 2.6.1.52). Catalysed by phosphoserine aminotransferase: serC (OG809_04850).
  3-Phosphonooxypyruvate <=> 3-Phospho-D-glycerate. 3-Phospho-D-glycerate + NAD+ <=> 3-Phosphonooxypyruvate + NADH + H+ (R01513, EC 1.1.1.95). Catalysed by D-3-phosphoglycerate dehydrogenase / 2-oxoglutarate reductase: OG809_08955, serA (OG809_40390).
  O-Phospho-L-serine => L-Cysteine. O-Phospho-L-serine + Hydrogen sulfide <=> L-Cysteine + Orthophosphate (R07274, EC 2.5.1.47). Catalysed by cysteine synthase: OG809_07420.
  1-Aminocyclopropane-1-carboxylate => 2-Oxobutanoate. 1-Aminocyclopropane-1-carboxylate + H2O <=> 2-Oxobutanoate + Ammonia (R00997, EC 3.5.99.7). Catalysed by 1-aminocyclopropane-1-carboxylate deaminase: OG809_28415.
  (2R)-3-Sulfolactate <=> 3-Sulfopyruvate. (2R)-3-Sulfolactate + NAD+ <=> 3-Sulfopyruvate + NADH + H+ (R07136, EC 1.1.1.37). Catalysed by malate dehydrogenase: OG809_18025.

Compounds on the reference map, across all species
S-Adenosyl-L-methionine; S-Adenosyl-L-homocysteine; Pyruvate; L-Alanine; L-Aspartate; Glutathione; Sulfate; L-Serine; L-Methionine; Sulfite; L-Cysteine; 2-Oxobutanoate; L-Homocysteine; 5'-Methylthioadenosine; 3-Phospho-D-glycerate; L-Homoserine; Hydrogen sulfide; Methanethiol; L-Aspartate 4-semialdehyde; L-Cystine; L-Cysteate; 3-Sulfino-L-alanine; D-Cysteine; Mercaptopyruvate; O-Acetyl-L-serine; O-Phospho-L-serine; O-Acetyl-L-homoserine; O-Phospho-L-homoserine; O-Succinyl-L-homoserine; S-Adenosylmethioninamine; 4-Methylthio-2-oxobutanoic acid; 1-Aminocyclopropane-1-carboxylate; L-Homocystine; Thiocysteine; Dehydroalanine; L-Cystathionine; (S)-2-Aminobutanoate; L-Methionine S-oxide; 4-Phospho-L-aspartate; 5-Methylthio-D-ribose; N-Formylmethionine; 3-Phosphonooxypyruvate; S-Inosyl-L-homocysteine; S-Ribosyl-L-homocysteine; S-Methyl-5-thio-D-ribose 1-phosphate; S-Methyl-5-thio-D-ribulose 1-phosphate; Nicotianamine; Aminoacyl-L-methionine; S-Glutathionyl-L-cysteine; 3-Sulfinylpyruvate; 3-Sulfopyruvate; 3-Mercaptolactate; S-Sulfo-L-cysteine; Ethylene; 3-(Methylthio)propanoate; Sulfur dioxide; 1-Deoxy-D-xylulose 5-phosphate; HSO3-; (S)-3-Sulfolactate; (2R)-3-Sulfolactate; 1,2-Dihydroxy-5-(methylthio)pent-1-en-3-one; 2,3-Diketo-5-methylthiopentyl-1-phosphate; 2-Hydroxy-3-keto-5-methylthiopentenyl-1-phosphate; N-Acyl-L-homoserine lactone; 5'-S-Methyl-5'-thioinosine; gamma-L-Glutamyl-L-2-aminobutyrate; Ophthalmate; S-Methyl-1-thio-D-xylulose 5-phosphate

Modules complete in this genome
  Cysteine biosynthesis, homocysteine + serine => cysteine (M00338)

Related pathways
  Glycolysis / Gluconeogenesis; Alanine, aspartate and glutamate metabolism; Glycine, serine and threonine metabolism; Valine, leucine and isoleucine biosynthesis; Taurine and hypotaurine metabolism; Glutathione metabolism; Pyruvate metabolism; Propanoate metabolism; Pantothenate and CoA biosynthesis; Terpenoid backbone biosynthesis; Sulfur metabolism
